Organism: [Clostridium] aminophilum. Proteins placed by automatic annotation (unreviewed entries).

Member: glucose-1-phosphate adenylyltransferase (EC 2.7.7.27). Genes: glgC (SAMN04487771_10677, A0A1I0I423)
  alpha-D-glucose 1-phosphate + ATP + H(+) = ADP-alpha-D-glucose + diphosphate [RHEA:12120]
Member: starch synthase (EC 2.4.1.21). Genes: glgA (SAMN04487771_102917, A0A1I0FYU5)
  [(1->4)-alpha-D-glucosyl](n) + ADP-alpha-D-glucose = [(1->4)-alpha-D-glucosyl](n+1) + ADP + H(+) [RHEA:18189]
Other members. Genes: glgB (SAMN04487771_10366, A0A1I0GN00)

Pathway: glycogen biosynthesis (glycan biosynthesis) in [Clostridium] aminophilum.
